L-serine biosynthesis in Spirosoma endophyticum

Class: Amino-acid biosynthesis. Proteins placed by automatic annotation (unreviewed entries).

Sub-pathway: L-serine from 3-phospho-D-glycerate
Step 1 of 3: phosphoglycerate dehydrogenase (EC 1.1.1.95); 2-oxoglutarate reductase (EC 1.1.1.399). Genes: SAMN05216167_108253 (A0A1I1WH28)
  (2R)-3-phosphoglycerate + NAD(+) = 3-phosphooxypyruvate + NADH + H(+) [RHEA:12641]
  (R)-2-hydroxyglutarate + NAD(+) = 2-oxoglutarate + NADH + H(+) [RHEA:49612]
Step 2 of 3: phosphoserine transaminase (EC 2.6.1.52). Genes: SAMN05216167_108252 (A0A1I1WH01)
  O-phospho-L-serine + 2-oxoglutarate = 3-phosphooxypyruvate + L-glutamate [RHEA:14329]
  4-(phosphooxy)-L-threonine + 2-oxoglutarate = (R)-3-hydroxy-2-oxo-4-phosphooxybutanoate + L-glutamate [RHEA:16573]
